Organism: Lonicera japonica
Source: MapMan bin assignment (PLAZA 5.0)

Genes assigned to this bin (3):
- Lj2A405T39
- Lj2A407T38
- Lj2C408T2

MapMan bin: Secondary metabolism > terpenoids > carotenoid biosynthesis > xanthophylls > violaxanthin de-epoxidase (VDE)
Identifier: 9.1.6.2.2
Parent bin: Secondary metabolism > terpenoids > carotenoid biosynthesis > xanthophylls
